One subsystem of Gut microbiome atlas model msp_1422, a genome-scale metabolic model of unclassified Ruminococcaceae (metagenomic species pangenome msp_1422): 10 reactions.
The model file names no subsystems; reactions are grouped by the subsystem or pathway that their identifiers have in BiGG, VMH, KEGG or MetaCyc, so a group may be only a fragment of its pathway.

- 2 NAD + CoA + Mevalonic acid ⇌ 2 NADH + 2 H+ + HMG-CoA in the cytosol. (R)-Mevalonate:NAD+ oxidoreductase (CoA-acetylating) (EC 1.1.1.88), no gene assigned.
- ATP + 5-phosphomevalonate ⇌ ADP + 5-diphosphomevalonate in the cytosol. ATP:(R)-5-phosphomevalonate phosphotransferase (EC 2.7.4.2), no gene assigned.
- ATP + 5-diphosphomevalonate → ADP + Phosphate + CO2 + Isopentenyldiphosphate in the cytosol. ATP:(R)-5-diphosphomevalonate carboxy-lyase (dehydrating) (EC 4.1.1.33), no gene assigned.
- Isopentenyldiphosphate ⇌ DMAPP in the cytosol. Isopentenyl-diphosphate delta3-delta2-isomerase (EC 5.3.3.2), no gene assigned.
- Isopentenyldiphosphate + DMAPP → PPi + Geranyldiphosphate in the cytosol. Dimethylallyl-diphosphate:isopentenyl-diphosphate (EC 2.5.1.1, 2.5.1.10, 2.5.1.29), no gene assigned.
- Isopentenyldiphosphate + Geranyldiphosphate → PPi + Farnesyldiphosphate in the cytosol. Geranyl-diphosphate:isopentenyl-diphosphate geranyltrans-transferase (EC 2.5.1.1, 2.5.1.10, 2.5.1.29), no gene assigned.
- Isopentenyldiphosphate + Farnesyldiphosphate → PPi + Geranylgeranyl diphosphate in the cytosol. trans,trans-Farnesyl-diphosphate:isopentenyl-diphosphate (EC 2.5.1.29), no gene assigned.
- 3 Isopentenyldiphosphate + Farnesyldiphosphate → 3 PPi + all-trans-Hexaprenyl diphosphate in the cytosol. Hexaprenyl-pyrophosphate-synthase (EC 2.5.1.83), no gene assigned.
- NADPH + H+ + 1-Hydroxy-2-methyl-2-butenyl 4-diphosphate → H2O + NADP + Isopentenyldiphosphate in the cytosol. isopentenyl-diphosphate:NAD(P)+ oxidoreductase (EC 1.17.1.2), no gene assigned.
- NADH + H+ + 1-Hydroxy-2-methyl-2-butenyl 4-diphosphate → H2O + NAD + DMAPP in the cytosol. 1-hydroxy-2-methyl-2-(E)-butenyl 4-diphosphate reductase (dmpp) (EC 1.17.1.2), no gene assigned.

Subsystem: Terpenoid backbone biosynthesis